293424.6 (emmamglass/bacterialvaginosis_interactions): Pyrimidine metabolism
Organism: uncultured Gardnerella sp.
35 reactions and 35 genes.
The model file names no subsystems; reactions are grouped by the subsystem or pathway that their identifiers have in BiGG, VMH, KEGG or MetaCyc, so a group may be only a fragment of its pathway.
Gene identifiers with a prefix, such as bla:BLA_0674, appear to be sequence matches in KEGG and can belong to other species.

- PPi + Orotidylic acid + H+ ⇌ PRPP + Orotate in the cytosol. OPRT (EC 2.4.2.10), encoded by bla:BLA_0674 or gvh:HMPREF9231_0811.
- Uracil + PRPP → PPi + H+ + UMP in the cytosol. UMP diphosphorylase (EC 2.4.2.9), encoded by gvg:HMPREF0421_20089.
- ATP + H+ + UMP ⇌ ADP + UDP in the cytosol. Ump Kinase (EC 2.7.4.14, 2.7.4.22, 2.7.4.4), encoded by gvg:HMPREF0421_20809 or cez:CBP52_04875.
- H2O + UMP → Phosphate + Uridine in the cytosol. Rxnqt-4150 (EC 3.1.3.5), encoded by bih:BIP78_1623.
- Cytidine + H2O + H+ ⇌ Uridine + NH3 in the cytosol. Cytidine Deaminase (EC 3.5.4.5), encoded by mcu:HMPREF0573_11778.
- Phosphate + Uridine ⇌ Uracil + Ribose 1-phosphate in the cytosol. Uridine:Phosphate Alpha-D-Ribosyltransferase (EC 2.4.2.2, 2.4.2.3), encoded by atm:ANT_25940.
- Phosphate + Deoxyuridine ⇌ deoxyribose-1-phosphate + Uracil in the cytosol. deoxyuridine:orthophosphate 2-deoxy-D-ribosyltransferase (EC 2.4.2.1, 2.4.2.23, 2.4.2.3), encoded by atm:ANT_25940.
- Uridine + dUTP ⇌ H+ + UMP + dUDP in the cytosol. dUTP:uridine 5'-phosphotransferase (EC 2.7.1.48), no gene assigned.
- UDP + trdrd ⇌ dUDP + H2O + trdox in the cytosol. 2'-Deoxyuridine 5'-diphosphate:oxidized-thioredoxin (EC 1.17.4.1), encoded by naa:Nps_03390 or gvh:HMPREF9231_0189 or gvg:HMPREF0421_21333.
- dUMP + ATP + H+ ⇌ ADP + dUDP in the cytosol. ATP:dUMP phosphotransferase (EC 2.7.4.4, 2.7.4.9), encoded by gva:HMPREF0424_1272.
- trdox + NADPH + H+ ⇌ trdrd + NADP in the cytosol. Thioredoxin Reductase (Nadph) (EC 1.6.4.5, 1.8.1.9), encoded by tmar:MARIT_0467 or mcb:Mycch_2458 or gvg:HMPREF0421_20118.
- CDP + trdrd ⇌ dCDP + H2O + trdox in the cytosol. 2'-Deoxycytidine diphosphate:oxidized-thioredoxin 2'-oxidoreductase (EC 1.17.4.1), encoded by naa:Nps_03390 or gvh:HMPREF9231_0189 or gvg:HMPREF0421_21333.
- dCMP + ATP + H+ ⇌ ADP + dCDP in the cytosol. Cytidylate Kinase (EC 2.7.4.14, 2.7.4.25), encoded by cez:CBP52_04875.
- Chinone + S-Dihydroorotate ⇌ Quinol + Orotate in the cytosol. (S)-dihydroorotate:quinone oxidoreductase (EC 1.3.5.2), encoded by gva:HMPREF0424_0305.
- NAD + S-Dihydroorotate ⇌ NADH + H+ + Orotate in the cytosol. (S)-Dihydroorotate:Nad+ Oxidoreductase (EC 1.3.1.14, 1.3.3.2), encoded by gva:HMPREF0424_0923 or mmet:MCMEM_1677.
- UppppU + H2O → UTP + UMP + H+ in the cytosol. P1,P4-Bis(5'-Uridyl)-Tetraphosphate Uridylohydrolase (EC 3.6.1.17), encoded by pas:Pars_2202 or tth:TT_C1859.
- H2O + ATP + L-Glutamine + UTP → CTP + ADP + Phosphate + L-Glutamate + 2 H+ in the cytosol. CTP synthase (EC 6.3.4.2), encoded by gvg:HMPREF0421_21084.
- H2O + CTP + H+ ⇌ NH3 + UTP in the cytosol. CTP aminohydrolase (EC 3.5.4.13), encoded by gva:HMPREF0424_1348.
- ATP + NH3 + UTP → ADP + Phosphate + CTP + 2 H+ in the cytosol. Utp:Ammonia Ligase (Adp-Forming) (EC 6.3.4.2), encoded by gvg:HMPREF0421_21084.
- Pseudouridine + ATP ⇌ Pseudouridine 5'-phosphate + ADP + H+ in the cytosol. ATP:pseudouridine 5'-phosphotransferase (EC 2.7.1.83), encoded by gva:HMPREF0424_0317.
- H2CO3 + H2O + 2 ATP + L-Glutamine → Carbamoylphosphate + 2 ADP + Phosphate + L-Glutamate + 2 H+ in the cytosol. CARBPSYN-RXN (EC 6.3.5.5), encoded by haxi:HAALTHF_04080n or gvg:HMPREF0421_20757 or gvh:HMPREF9231_0806.
- L-Aspartate + Carbamoylphosphate → Phosphate + H+ + N-Carbamoyl-L-aspartate in the cytosol. ASPCARBTRANS-RXN (EC 2.1.3.2), encoded by gva:HMPREF0424_0927.
- N-Carbamoyl-L-aspartate + H+ ⇌ S-Dihydroorotate + H2O in the cytosol. Dihydroorotase (EC 3.5.2.3), encoded by gva:HMPREF0424_0926.
- H+ + Orotidylic acid → CO2 + UMP in the cytosol. ODCase (EC 4.1.1.23), encoded by gva:HMPREF0424_0925 or gvg:HMPREF0421_20759.
- ATP + CMP + H+ ⇌ ADP + CDP in the cytosol. Cytidylate Kinase (EC 2.7.4.14, 2.7.4.25), encoded by cez:CBP52_04875.
- H2O + CMP ⇌ Cytosine + alpha-D-Ribose 5-phosphate in the cytosol. Cytidine-5'-Monophosphate Phosphoribohydrolase (EC 3.2.2.10), encoded by lus:E5843_10880.
- dCTP + H2O + H+ ⇌ NH3 + dUTP in the cytosol. Dctp Deaminase (EC 3.5.4.13), encoded by gva:HMPREF0424_1348.
- dUTP + H2O → PPi + 2 H+ + dUMP in the cytosol. Dutp Pyrophosphatase (EC 3.6.1.19, 3.6.1.23), encoded by cst:CLOST_0588 or gva:HMPREF0424_0703 or gva:HMPREF0424_0340.
- H2O + dUMP → Phosphate + Deoxyuridine in the cytosol. 5'-Nucleotidase (Dump) (EC 3.1.3.5), encoded by bih:BIP78_1623.
- Deoxycytidine + H2O + H+ ⇌ Deoxyuridine + NH3 in the cytosol. Deoxycytidine aminohydrolase (EC 3.5.4.14, 3.5.4.5), encoded by mcu:HMPREF0573_11778.
- 5-10-Methylenetetrahydrofolate + dUMP → dTMP + Dihydrofolate in the cytosol. 5,10-Methylenetetrahydrofolate:dUMP C-methyltransferase (EC 2.1.1.45), encoded by gva:HMPREF0424_0404.
- dTMP + ATP + H+ ⇌ dTDP + ADP in the cytosol. Thymidylate Kinase (EC 2.7.4.12, 2.7.4.13, 2.7.4.9), encoded by gva:HMPREF0424_1272.
- H2O + dTMP → Thymidine + Phosphate in the cytosol. 5'-nucleotidase (dTMP) (EC 3.1.3.35, 3.1.3.5), encoded by bih:BIP78_1623.
- H2O + dCMP → Phosphate + Deoxycytidine in the cytosol. 5'-Nucleotidase (Dcmp) (EC 3.1.3.-, 3.1.3.5), encoded by bih:BIP78_1623.
- H2O + CMP → Phosphate + Cytidine in the cytosol. Cytidine-5'-Monophosphate Phosphohydrolase (EC 3.1.3.5, 3.1.3.91), encoded by bih:BIP78_1623.